Pathway: Fructose and mannose metabolism - Octadecabacter temperatus
KEGG pathway otm00051
Organism: Octadecabacter temperatus (Prokaryotes > Bacteria > Alphaproteobacteria > Octadecabacter)
Derived from the reference map by orthology, which does not show that the pathway is active here.
Class: Metabolism > Carbohydrate metabolism

GDP-Man biosynthesis, Fru-6P => GDP-Man (module M01000, complete in this genome):
(1) D-Fructose 6-phosphate <=> D-Mannose 6-phosphate. D-Mannose 6-phosphate <=> D-Fructose 6-phosphate (R00772, EC 5.3.1.8). Catalysed by mannose-1-phosphate guanylyltransferase / mannose-6-phosphate isomerase: algA (OSB_21070).
(2) D-Mannose 6-phosphate <=> D-Mannose 1-phosphate (R01818, EC 5.4.2.8). Catalysed by phosphomannomutase: glmM_2 (OSB_26940).
(3) D-Mannose 1-phosphate => GDP-mannose. GTP + D-Mannose 1-phosphate <=> Diphosphate + GDP-mannose (R00885, EC 2.7.7.13). Catalysed by mannose-1-phosphate guanylyltransferase / mannose-6-phosphate isomerase: algA.

Further reactions:
* D-Fructose => D-Fructose 6-phosphate. ATP + D-Fructose <=> ADP + D-Fructose 6-phosphate (R00760, EC 2.7.1.4). Catalysed by fructokinase: kdgK_1 (OSB_08790).
* D-Fructose 1,6-bisphosphate => D-Fructose 6-phosphate. D-Fructose 1,6-bisphosphate + H2O <=> D-Fructose 6-phosphate + Orthophosphate (R00762, EC 3.1.3.11). Catalysed by fructose-1,6-bisphosphatase II / sedoheptulose-1,7-bisphosphatase: glpX (OSB_22590).
* D-Fructose 1,6-bisphosphate <=> D-Glyceraldehyde 3-phosphate. D-Fructose 1,6-bisphosphate <=> Glycerone phosphate + D-Glyceraldehyde 3-phosphate (R01068, EC 4.1.2.13). Catalysed by fructose-bisphosphate aldolase, class I: fda (OSB_19330); fructose-bisphosphate aldolase, class II: fba (OSB_26470).
* D-Glyceraldehyde 3-phosphate <=> Glycerone phosphate (R01015, EC 5.3.1.1). Catalysed by triosephosphate isomerase (TIM): tpiA (OSB_17510).
* D-Fructose 1-phosphate <=> Glycerone phosphate + D-Glyceraldehyde (R02568, EC 4.1.2.13). Catalysed by fructose-bisphosphate aldolase, class I: fda; fructose-bisphosphate aldolase, class II: fba.
* D-Mannose => D-Mannose 6-phosphate. Protein N(pi)-phospho-L-histidine + D-Mannose <=> Protein histidine + D-Mannose 6-phosphate (R02630, EC 2.7.1.191). Catalysed by mannose PTS system EIIA component: manX (OSB_02290).
* D-Sorbitol <=> D-Fructose. D-Sorbitol + NAD+ <=> D-Fructose + NADH + H+ (R00875, EC 1.1.1.14, 1.1.1.-). Catalysed by L-iditol 2-dehydrogenase: tdh (OSB_08150); galactitol 2-dehydrogenase / sorbitol dehydrogenase: polS_1 (OSB_12120).
* D-Allose 6-phosphate <=> D-Allulose 6-phosphate (R09030, EC 5.3.1.6). Catalysed by ribose 5-phosphate isomerase B: rpiB (OSB_09620).
* L-Fucose => L-Fucono-1,5-lactone. L-Fucose + NAD+ <=> L-Fucono-1,5-lactone + NADH + H+ (R08926, EC 1.1.1.122). Catalysed by D-threo-aldose 1-dehydrogenase: pld1 (OSB_06460).
* L-Fucono-1,5-lactone => L-Fuconate. L-Fucono-1,5-lactone + H2O <=> L-Fuconate (R10689, EC 3.1.1.120). Catalysed by L-fucono-1,5-lactonase: OSB_06440.
* 2-Dehydro-3-deoxy-L-fuconate => 2,4-Diketo-3-deoxy-L-fuconate. 2-Dehydro-3-deoxy-L-fuconate + NAD+ <=> 2,4-Diketo-3-deoxy-L-fuconate + NADH + H+ (R10690, EC 1.1.1.434). Catalysed by 2-dehydro-3-deoxy-L-fuconate 4-dehydrogenase: OSB_06490.
* alpha-L-Fucopyranose <=> beta-L-Fucopyranose (R10764, EC 5.1.3.29). Catalysed by L-fucose mutarotase: fucU (OSB_06450).
* Mannitol <=> D-Fructose. Mannitol + NAD+ <=> D-Fructose + NADH + H+ (R00868, EC 1.1.1.67). Catalysed by mannitol 2-dehydrogenase: mtlK (OSB_12130).

Modules complete in this genome:
* GDP-Man biosynthesis, Fru-6P => GDP-Man (M01000)
